NAD(+) biosynthesis in Paenibacillus monticola

Class: Cofactor biosynthesis. Proteins placed by automatic annotation (unreviewed entries).

Sub-pathway: iminoaspartate from L-aspartate (oxidase route)
Step 1 of 1: L-aspartate oxidase (EC 1.4.3.16). Genes: nadB (GJB61_30360, A0A7X2HBU0)
  L-aspartate + O2 = iminosuccinate + H2O2 [RHEA:25876]

Sub-pathway: nicotinate D-ribonucleotide from nicotinate
Step 1 of 1: nicotinate phosphoribosyltransferase (EC 6.3.4.21). Genes: GJB61_16765 (A0A7X2L2X1)
  5-phospho-alpha-D-ribose 1-diphosphate + nicotinate + ATP + H2O = nicotinate beta-D-ribonucleotide + ADP + phosphate + diphosphate [RHEA:36163]

Sub-pathway: quinolinate from iminoaspartate
Step 1 of 1: quinolinate synthase (EC 2.5.1.72). Genes: nadA (GJB61_30355, A0A7X2HBZ6)
  iminosuccinate + dihydroxyacetone phosphate = quinolinate + phosphate + 2 H2O + H(+) [RHEA:25888]

Sub-pathway: nicotinate D-ribonucleotide from quinolinate
Step 1 of 1: nicotinate-nucleotide diphosphorylase (carboxylating) (EC 2.4.2.19). Genes: nadC (GJB61_30365, A0A7X2HBW2)
  nicotinate beta-D-ribonucleotide + CO2 + diphosphate = quinolinate + 5-phospho-alpha-D-ribose 1-diphosphate + 2 H(+) [RHEA:12733]

Sub-pathway: deamido-NAD(+) from nicotinate D-ribonucleotide
Step 1 of 1: nicotinate-nucleotide adenylyltransferase (EC 2.7.7.18). Genes: nadD (GJB61_04485, A0A7X2H2D5)
  nicotinate beta-D-ribonucleotide + ATP + H(+) = deamido-NAD(+) + diphosphate [RHEA:22860]

Sub-pathway: NAD(+) from deamido-NAD(+) (ammonia route)
Step 1 of 1: NAD(+) synthase (EC 6.3.1.5). Genes: nadE (GJB61_21385, A0A7X2H8M3)
  deamido-NAD(+) + NH4(+) + ATP = AMP + diphosphate + NAD(+) + H(+) [RHEA:21188]
